MyD88 dependent cascade initiated on endosome

Organism: Bos taurus
Source: Reactome R-BTA-975155

Inferred computationally, by protein orthology, from the curated human pathway; names of forms and residue numbers follow that pathway's proteins.

References, PMID: 16497588, 15276183, 20237413, 18652679

Parent pathway: Toll Like Receptor 7/8 (TLR7/8) Cascade; Toll Like Receptor 9 (TLR9) Cascade
Sub-pathways:
- TRAF6 mediated induction of NFkB and MAP kinases upon TLR7/8 or 9 activation
- TRAF6 mediated IRF7 activation in TLR7/8 or 9 signaling

Members (sub-pathways included) (84): A0A3Q1MNG1, A0A3Q1MWF9, A0A3Q1NIT7, AGER, ALPK1, APP, ATF1, CASP8, CD14, CHUK, CREB1, DUSP3, DUSP4, DUSP6, DUSP7, ECSIT, F1MNJ6, F1N177, FOS, HMGB1, IKBIP, IKBKB, IKBKG, IRAK1, IRAK2, JUN, LRRC14, LY96, MAP2K4, MAP2K6, MAP3K1, MAP3K7, MAP3K8, MAPK1, MAPK11, MAPK14, MAPK3, MAPK7, MAPK8, MAPK9, MAPKAPK2, MAPKAPK3, N4BP1, NFKB1, NFKB2, NFKBIA, NFKBIB, NKIRAS1, NKIRAS2, NLRC5, NLRX1, NOD2, PELI1, PELI3, PPP2CA, PPP2CB, PPP2R1A, PPP2R1B, PPP2R5D, RELA, RIPK2, RPS27A, RPS6KA1, RPS6KA2, RPS6KA3, RPS6KA5, S100A12, S100B, TAB1, TAB2, TAB3, TICAM2, TIFA, TLR4, TNIP2, TRAF2, TRAF6, UBA52, UBB, UBC, UBE2N, UBE2V1, USP14, VRK3